One subsystem of EMBL GEMs Tetrasphaera australiensis Ben110, a genome-scale metabolic model of Tetrasphaera australiensis Ben110: 5 reactions and 2 genes.
The model file names no subsystems; reactions are grouped by the subsystem or pathway that their identifiers have in BiGG, VMH, KEGG or MetaCyc, so a group may be only a fragment of its pathway.

1. DCPDPS
   Farnesyl diphosphate + 7 Isopentenyl diphosphate -> 7 Diphosphate + (E,E,E,E,E,E,E,Z,Z) Decaprenyl diphosphate  (cytosol)

2. UDPDPS2
   Isopentenyl diphosphate + (E,E,E,E,E,E,E,Z,Z) Decaprenyl diphosphate -> Diphosphate + Undecaprenyl diphosphate  (cytosol)
   Genes: WP_048697387.1

3. Decaprenyl synthase, EC 2.5.1.91
   Farnesyl diphosphate + 7 Isopentenyl diphosphate -> 7 Diphosphate + All trans Decaprenyl diphosphate  (cytosol)

4. Undecaprenyl-diphosphate synthase
   Isopentenyl diphosphate + All trans Decaprenyl diphosphate -> Diphosphate + Undecaprenyl diphosphate  (cytosol)
   Genes: WP_048697387.1

5. 2C-methyl-D-erythritol 2,4 cyclodiphosphate dehydratase
   2-C-methyl-D-erythritol 2,4-cyclodiphosphate + H+ -> 1-hydroxy-2-methyl-2-(E)-butenyl 4-diphosphate + H2O  (cytosol)
   Genes: WP_048696668.1

Genes: WP_048696668.1, WP_048697387.1

Subsystem: Polyprenyl Metabolism